Methionine and cysteine metabolism in Roseburia intestinalis ERR2221171
Subsystem of AGORA2 Roseburia intestinalis ERR2221171, a genome-scale metabolic model of Roseburia intestinalis ERR2221171, version 2.01. It holds 19 reactions and 15 genes.

reaction | equation | compartment | EC | gene rule | PMID
Methyltransferase | 5 Methyltetrahydropteroyltri L glutamate + S-Adenosyl-L-homocysteine + H+ ⇌ S-Adenosyl-L-methionine + Tetrahydropteroyltri L glutamate | cytosol | 2.1.1.- | ERR2221171.contigs.RAST.CDS.1111 | -
S-adenosylhomocysteine nucleosidase reversible | S-Adenosyl-L-homocysteine + H2O ⇌ Adenine + S-Ribosyl-L-homocysteine | cytosol | 3.2.2.9 | ERR2221171.contigs.RAST.CDS.3974 and ERR2221171.contigs.RAST.CDS.3974 | -
S-ribosylhomocysteine cleavage enzyme | S-Ribosyl-L-homocysteine → 4,5-dihydroxy-2,3-pentanedione + L-homocysteine | cytosol | 4.4.1.21 | ERR2221171.contigs.RAST.CDS.1398 | -
O-Acetyl-L-homoserine acetate-lyase | O-Acetyl-L-homoserine + Reduced thioredoxin + thiosulfate(2-) ⇌ Acetate + H+ + L-homocysteine + Sulfite + Oxidized thioredoxin | cytosol | 2.5.1.49 | ERR2221171.contigs.RAST.CDS.2215 or ERR2221171.contigs.RAST.CDS.2272 or ERR2221171.contigs.RAST.CDS.137 | -
cysteine synthase (Thiosulfate) | O-Acetyl-L-serine + Reduced thioredoxin + thiosulfate(2-) ⇌ Acetate + L-cysteine + H+ + Sulfite + Oxidized thioredoxin | cytosol | 2.5.1.47 | ERR2221171.contigs.RAST.CDS.2273 | -
Cysteine Desulfhydrase | L-cysteine + H2O → Hydrogen sulfide + Ammonium + Pyruvate | cytosol | 4.4.1.1 | ERR2221171.contigs.RAST.CDS.2912 | -
O-acetylhomoserine (thiol)-lyase | O-Acetyl-L-homoserine + Hydrogen sulfide → Acetate + H+ + L-homocysteine | cytosol | 2.5.1.49 | ERR2221171.contigs.RAST.CDS.137 or ERR2221171.contigs.RAST.CDS.2272 or ERR2221171.contigs.RAST.CDS.2215 | -
5-MethyltetrahydrofolateL-homocysteine S-methyltransferase | 5-Methyltetrahydrofolate + L-homocysteine ⇌ H+ + L-methionine + 5,6,7,8-Tetrahydrofolate | cytosol | 2.1.1.13 | ERR2221171.contigs.RAST.CDS.1341 | -
Methionine Adenosyltransferase | ATP + H2O + L-methionine → S-Adenosyl-L-methionine + phosphate + Diphosphate | cytosol | 2.5.1.6 | ERR2221171.contigs.RAST.CDS.2494 | -
5 methyltetrahydropteroyltriglutamate homocysteine S methyltransferase | 5 Methyltetrahydropteroyltri L glutamate + L-homocysteine → L-methionine + Tetrahydropteroyltri L glutamate | cytosol | 2.1.1.14 | ERR2221171.contigs.RAST.CDS.1111 | -
cysteine synthase | O-Acetyl-L-serine + Hydrogen sulfide → Acetate + L-cysteine + H+ | cytosol | 2.5.1.47 | ERR2221171.contigs.RAST.CDS.2273 | -
O-Acetyl-L-homoserine succinate-lyase (adding cysteine) | O-Acetyl-L-homoserine + L-cysteine → Acetate + L-cystathionine + H+ | cytosol | 2.5.1.48 | ERR2221171.contigs.RAST.CDS.1904 | -
cystathionine b-lyase | L-cystathionine + H2O → L-homocysteine + Ammonium + Pyruvate | cytosol | 4.4.1.8 | ERR2221171.contigs.RAST.CDS.2912 | -
O-succinylhomoserine lyase reversible | L-cysteine + O-Succinyl-L-homoserine ⇌ L-cystathionine + H+ + Succinate | cytosol | 4.2.99.9 | ERR2221171.contigs.RAST.CDS.1904 | -
O-succinylhomoserine lyase (H2S), irreversible | Hydrogen sulfide + O-Succinyl-L-homoserine → H+ + L-homocysteine + Succinate | cytosol | 4.2.99.9 | ERR2221171.contigs.RAST.CDS.2215 or ERR2221171.contigs.RAST.CDS.2272 or ERR2221171.contigs.RAST.CDS.137 | -
homoserine O-succinyltransferase | L-homoserine + Succinyl-CoA → CoA + O-Succinyl-L-homoserine | cytosol | 2.3.1.46 | ERR2221171.contigs.RAST.CDS.3192 | -
O-succinylhomoserine lyase (elimination) | H2O + O-Succinyl-L-homoserine → 2-Oxobutanoate + H+ + Ammonium + Succinate | cytosol | - | ERR2221171.contigs.RAST.CDS.1904 | -
Serine acetyltransferase (EC 2.3.1.30) | Acetyl-CoA + L-serine → O-Acetyl-L-serine + CoA | cytosol | 2.3.1.30 | ERR2221171.contigs.RAST.CDS.1349 | -
L-Serine Ammonia-Lyase Ec:4.3.1.17 | L-serine → Ammonium + Pyruvate | cytosol | 4.3.1.17 | ERR2221171.contigs.RAST.CDS.2436 and ERR2221171.contigs.RAST.CDS.2435 | -

Genes: ERR2221171.contigs.RAST.CDS.1111, ERR2221171.contigs.RAST.CDS.3974, ERR2221171.contigs.RAST.CDS.137, ERR2221171.contigs.RAST.CDS.2272, ERR2221171.contigs.RAST.CDS.2215, ERR2221171.contigs.RAST.CDS.2912, ERR2221171.contigs.RAST.CDS.2273, ERR2221171.contigs.RAST.CDS.3192, ERR2221171.contigs.RAST.CDS.2494, ERR2221171.contigs.RAST.CDS.1904, ERR2221171.contigs.RAST.CDS.1341, ERR2221171.contigs.RAST.CDS.1398, ERR2221171.contigs.RAST.CDS.1349, ERR2221171.contigs.RAST.CDS.2436, ERR2221171.contigs.RAST.CDS.2435